Organism: Candidatus Endolissoclinum faulkneri L5. Proteins placed by automatic annotation (unreviewed entries).

Sub-pathway: menaquinol from 1,4-dihydroxy-2-naphthoate
Step 2 of 2: demethylmenaquinone methyltransferase (EC 2.1.1.163); 2-methoxy-6-polyprenyl-1,4-benzoquinol methylase (EC 2.1.1.201). Genes: ubiE (P856_439, V9TU18)
  a 2-demethylmenaquinol + S-adenosyl-L-methionine = a menaquinol + S-adenosyl-L-homocysteine + H(+) [RHEA:42640]
  a 2-methoxy-6-(all-trans-polyprenyl)benzene-1,4-diol + S-adenosyl-L-methionine = a 5-methoxy-2-methyl-3-(all-trans-polyprenyl)benzene-1,4-diol + S-adenosyl-L-homocysteine + H(+) [RHEA:28286]

Pathway: menaquinone biosynthesis (quinol/quinone metabolism) in Candidatus Endolissoclinum faulkneri L5.
